Organism: Thioalbus denitrificans. Proteins placed by automatic annotation (unreviewed entries).

Sub-pathway: GMP from XMP (L-Gln route)
Step 1 of 1: GMP synthase (glutamine-hydrolyzing) (EC 6.3.5.2). Genes: guaA (DFQ59_10662, A0A369C748)
  XMP + L-glutamine + ATP + H2O = GMP + L-glutamate + AMP + diphosphate + 2 H(+) [RHEA:11680]

Pathway: GMP biosynthesis (purine metabolism) in Thioalbus denitrificans.
